(R)-pantothenate biosynthesis in Wenyingzhuangia marina

Class: Cofactor biosynthesis. Proteins placed by automatic annotation (unreviewed entries).

Sub-pathway: (R)-pantoate from 3-methyl-2-oxobutanoate
Step 1 of 2: 3-methyl-2-oxobutanoate hydroxymethyltransferase (EC 2.1.2.11). Genes: panB (SAMN05444281_0096, A0A1M5S2K3)
  (6R)-5,10-methylene-5,6,7,8-tetrahydrofolate + 3-methyl-2-oxobutanoate + H2O = 2-dehydropantoate + (6S)-5,6,7,8-tetrahydrofolate [RHEA:11824]

Sub-pathway: beta-alanine from L-aspartate
Step 1 of 1: aspartate 1-decarboxylase (EC 4.1.1.11). Genes: panD (SAMN05444281_0712, A0A1M5T5U7)
  L-aspartate + H(+) = beta-alanine + CO2 [RHEA:19497]

Sub-pathway: (R)-pantothenate from (R)-pantoate and beta-alanine
Step 1 of 1: pantoate--beta-alanine ligase (AMP-forming) (EC 6.3.2.1). Genes: panC (SAMN05444281_0713, A0A1M5T5X9)
  (R)-pantoate + beta-alanine + ATP = (R)-pantothenate + AMP + diphosphate + H(+) [RHEA:10912]
